Organism: Tinamus guttatus. Proteins placed by automatic annotation (unreviewed entries).

Sub-pathway: D-fructose 6-phosphate from N-acetylneuraminate
Step 4 of 5: N-acetylglucosamine-6-phosphate deacetylase (EC 3.5.1.25). Genes: N309_05567 (A0A099ZWR1)
  N-acetyl-D-glucosamine 6-phosphate + H2O = D-glucosamine 6-phosphate + acetate [RHEA:22936]

Pathway: N-acetylneuraminate degradation (amino-sugar metabolism) in Tinamus guttatus.
